A KEGG organism pathway
Organism: Glaciecola sp. 4H-3-7+YE-5 (Prokaryotes > Bacteria > other Gammaproteobacteria > Glaciecola)
The steps and any description are KEGG's general ones. This genome's genes are matched to them by orthology.

[Interactions and regulation (reference wiring, genes placed by orthology)]
- Glaag_1301 [cheA]/Glaag_2578 [cheA] activates Glaag_0821 [cheY] group (Glaag_0821 [cheY], Glaag_1089 [cheY], Glaag_1299 [cheY], Glaag_2579 [cheY], Glaag_2738 [cheY], Glaag_3622 [cheY]), Glaag_1302 [cheB]/Glaag_2573 [cheB] and Glaag_1232 [cheV] by phosphorylation.
- Glaag_1302 [cheB]/Glaag_2573 [cheB] activates and inhibits Glaag_0073 [mcp] group (Glaag_0073 [mcp], Glaag_0676 [mcp], Glaag_0888 [mcp], Glaag_0895 [mcp], Glaag_0929 [mcp], Glaag_2576 [mcp], Glaag_2582 [mcp], Glaag_4059 [mcp], Glaag_4061 [mcp]) and Glaag_2363 [aer] by demethylation.
- Glaag_2363 [aer] activates the complex of Glaag_1304 [cheW]/Glaag_1305 [cheW]/Glaag_2577 [cheW] + Glaag_1301 [cheA]/Glaag_2578 [cheA].
- Glaag_0073 [mcp] group activates the complex of Glaag_1304 [cheW]/Glaag_1305 [cheW]/Glaag_2577 [cheW] + Glaag_1301 [cheA]/Glaag_2578 [cheA].
- Glaag_0821 [cheY] group acts indirectly on the complex of Glaag_1289 [fliN] + Glaag_1288 [fliM] + Glaag_1282 [fliG].
- The complex of Glaag_1289 [fliN] + Glaag_1288 [fliM] + Glaag_1282 [fliG] acts indirectly on the complex of Glaag_3078 [motA] + Glaag_3077 [motB].
- Glaag_2574 [cheD] activates Glaag_0073 [mcp] group and Glaag_2363 [aer].
- Glaag_1233 [cheR]/Glaag_2575 [cheR] activates and inhibits Glaag_0073 [mcp] group and Glaag_2363 [aer] by methylation.
- Glaag_1300 [cheZ] inhibits Glaag_0821 [cheY] group by dephosphorylation.
- Glaag_0160 [cheX] inhibits Glaag_0821 [cheY] group by dephosphorylation.
- Glaag_1289 [fliN] inhibits Glaag_0821 [cheY] group by dephosphorylation.

[Genes]
- Glaag_0073: methyl-accepting chemotaxis sensory transducer [K03406]
- Glaag_0676: methyl-accepting chemotaxis sensory transducer [K03406]
- Glaag_0888: methyl-accepting chemotaxis sensory transducer with Pas/Pac sensor [K03406]
- Glaag_0895: methyl-accepting chemotaxis sensory transducer [K03406]
- Glaag_0929: methyl-accepting chemotaxis sensory transducer [K03406]
- Glaag_2576: methyl-accepting chemotaxis sensory transducer with Pas/Pac sensor [K03406]
- Glaag_2582: methyl-accepting chemotaxis sensory transducer [K03406]
- Glaag_4059: methyl-accepting chemotaxis sensory transducer [K03406]
- Glaag_4061: methyl-accepting chemotaxis sensory transducer [K03406]
- Glaag_2363: methyl-accepting chemotaxis sensory transducer with Pas/Pac sensor [K03776]
- Glaag_1301: CheA signal transduction histidine kinase [K03407; EC 2.7.13.3]
- Glaag_2578: CheA signal transduction histidine kinase [K03407; EC 2.7.13.3]
- Glaag_1304: CheW domain protein [K03408]
- Glaag_1305: CheW protein [K03408]
- Glaag_2577: CheW protein [K03408]
- Glaag_0821: response regulator receiver [K03413]
- Glaag_1089: response regulator receiver protein [K03413]
- Glaag_1299: response regulator receiver protein [K03413]
- Glaag_2579: response regulator receiver protein [K03413]
- Glaag_2738: response regulator receiver protein [K03413]
- Glaag_3622: response regulator receiver protein [K03413]
- Glaag_1300: chemotaxis phosphatase, CheZ [K03414]
- Glaag_0160: CheC domain protein [K03409]
- Glaag_1302: response regulator receiver modulated CheB methylesterase [K03412; EC 3.1.1.61, 3.5.1.44]
- Glaag_2573: response regulator receiver modulated CheB methylesterase [K03412; EC 3.1.1.61, 3.5.1.44]
- Glaag_1232: response regulator receiver modulated CheW protein [K03415]
- Glaag_2574: CheD [K03411; EC 3.5.1.44]
- Glaag_1233: MCP methyltransferase, CheR-type [K00575; EC 2.1.1.80]
- Glaag_2575: MCP methyltransferase, CheR-type [K00575; EC 2.1.1.80]
- Glaag_1282: flagellar motor switch protein FliG [K02410]
- Glaag_1288: flagellar motor switch protein FliM [K02416]
- Glaag_1289: flagellar motor switch protein FliN [K02417]
- Glaag_3078: MotA/TolQ/ExbB proton channel [K02556]
- Glaag_3077: OmpA/MotB domain protein [K02557]

This pathway is Bacterial chemotaxis - Glaciecola sp. 4H-3-7+YE-5.
KEGG pathway gag02030
Class: Cellular Processes > Cell motility
